One subsystem of EMBL GEMs Rhodonellum psychrophilum GCM71 DSM 17998, a genome-scale metabolic model of Rhodonellum psychrophilum GCM71 DSM 17998: 4 reactions and 4 genes.
The model file names no subsystems; reactions are grouped by the subsystem or pathway that their identifiers have in BiGG, VMH, KEGG or MetaCyc, so a group may be only a fragment of its pathway.

1. Adenylate kinase (Inorganic triphosphate), EC 2.7.4.3
   AMP + Inorganic triphosphate <-> ADP + Diphosphate  (cytosol)
   Genes: WP_019596790.1

2. CMP deaminase, EC 3.5.4.12
   CMP + H+ + H2O -> Ammonium + UMP  (cytosol)
   Genes: WP_019598723.1

3. CTP synthase  NH3, EC 6.3.4.2
   ATP + Ammonium + UTP -> ADP + CTP + 2 H+ + Phosphate  (cytosol)
   Genes: WP_019597754.1

4. 5-Methylcytosine aminohydrolase, EC 3.5.4.1
   H+ + H2O + 5-Methylcytosine <-> Ammonium + Thymine  (cytosol)
   Genes: WP_019595853.1

Subsystem: Nucleotide Metabolism